Tyrosine metabolism in Albimonas donghaensis DSM 17890
Subsystem of EMBL GEMs Albimonas donghaensis DSM 17890, a genome-scale metabolic model of Albimonas donghaensis DSM 17890. It holds 3 reactions and 1 gene.
The model file names no subsystems; reactions are grouped by the subsystem or pathway that their identifiers have in BiGG, VMH, KEGG or MetaCyc, so a group may be only a fragment of its pathway.

- H2O + NAD+ + 2-Hydroxy-5-carboxymethylmuconate-Semialdehyde => 2 H+ + NADH + 5-Carboxymethyl-2-hydroxymuconate in the cytosol. 4 carboxy 2 hydroxymuconate 6 semialdehyde dehydrogenase (EC 1.2.1.60), no gene assigned.
- 2-Hydroxyhepta-2-4-dienedioate <=> 2-Oxohept-3-ene-1,7-dioate in the cytosol. 2-hydroxyhepta-2,4-diene-1,7-dioate isomerase, encoded by BLV24_RS16875 [WP_092683941_1].
- H2O + 2-Oxohept-3-ene-1,7-dioate => 2,4-Dihydroxyhept-2-enedioate in the cytosol. 2-oxo-hept-3-ene-1,7-dioate hydratase (EC 4.2.1.-), no gene assigned.